Regulon: Sevir.3G349900 targets
Species: Setaria viridis
Database: PlantRegMap
Method: promoter motif matches that lie in conserved elements or pass the FunTFBS conservation filter

Targets with a functional binding site (FunTFBS) (48):
Sevir.1G024300, Sevir.1G073600, Sevir.1G105600, Sevir.1G285400, Sevir.1G361100, Sevir.2G103500, Sevir.2G169200, Sevir.2G330300, Sevir.2G335600, Sevir.2G377600, Sevir.2G443900, Sevir.3G048900, Sevir.3G062000, Sevir.3G144100, Sevir.3G144200, Sevir.3G174200, Sevir.3G201600, Sevir.3G287700, Sevir.3G292800, Sevir.3G313000, Sevir.3G367500, Sevir.3G400100, Sevir.4G027400, Sevir.4G028900, Sevir.5G055800,
Sevir.5G067800, Sevir.5G067900, Sevir.5G103400, Sevir.5G227200, Sevir.5G231300, Sevir.5G280000, Sevir.5G343900, Sevir.5G344000, Sevir.5G378500, Sevir.6G136400, Sevir.6G219600, Sevir.7G103500, Sevir.7G193700, Sevir.8G027200, Sevir.8G209900, Sevir.9G146000, Sevir.9G230700, Sevir.9G298200, Sevir.9G339500, Sevir.9G428200, Sevir.9G561800, Sevir.9G573000, Sevir.9G577400

Targets with a motif in a conserved element (136):
Sevir.9G030900, Sevir.3G019900, Sevir.3G284600, Sevir.1G098600, Sevir.2G064100, Sevir.9G204500, Sevir.9G339100, Sevir.8G146100, Sevir.9G431700, Sevir.9G111300, Sevir.2G311400, Sevir.4G018800, Sevir.1G066400, Sevir.8G036800, Sevir.1G091000, Sevir.5G213400, Sevir.5G195000, Sevir.9G426900, Sevir.4G149000, Sevir.4G299800, Sevir.2G425900, Sevir.2G305900, Sevir.9G250600, Sevir.2G353600, Sevir.5G325300,
Sevir.9G271200, Sevir.5G359700, Sevir.2G124400, Sevir.9G159500, Sevir.4G195700, Sevir.5G301100, Sevir.9G084800, Sevir.4G227100, Sevir.9G148900, Sevir.3G201500, Sevir.5G157500, Sevir.5G298000, Sevir.2G151500, Sevir.8G104200, Sevir.3G124000, Sevir.2G425800, Sevir.2G345900, Sevir.6G201400, Sevir.2G363400, Sevir.2G395300, Sevir.4G208300, Sevir.2G394600, Sevir.5G160600, Sevir.9G084900, Sevir.7G308700,
Sevir.4G038900, Sevir.3G313500, Sevir.8G172300, Sevir.9G189700, Sevir.4G202100, Sevir.1G112500, Sevir.2G209900, Sevir.5G401400, Sevir.5G385100, Sevir.3G408600, Sevir.1G324600, Sevir.1G311000, Sevir.2G192500, Sevir.2G350700, Sevir.5G141500, Sevir.5G347000, Sevir.1G374800, Sevir.7G199400, Sevir.9G189800, Sevir.5G036400, Sevir.8G046900, Sevir.2G188700, Sevir.9G392500, Sevir.5G021900, Sevir.5G135700,
Sevir.2G186300, Sevir.9G469200, Sevir.6G164400, Sevir.9G418400, Sevir.9G302200, Sevir.5G325800, Sevir.9G567500, Sevir.1G034700, Sevir.5G088400, Sevir.5G191100, Sevir.2G141500, Sevir.4G111300, Sevir.4G063500, Sevir.7G196200, Sevir.4G048800, Sevir.1G330300, Sevir.2G195100, Sevir.1G005300, Sevir.8G152100, Sevir.5G329500, Sevir.8G192600, Sevir.9G193300, Sevir.7G176000, Sevir.7G256300, Sevir.2G354000,
Sevir.9G040100, Sevir.7G224400, Sevir.6G113600, Sevir.9G151700, Sevir.4G290100, Sevir.6G048800, Sevir.2G117500, Sevir.5G368100, Sevir.9G525500, Sevir.9G189600, Sevir.5G359800, Sevir.9G469100, Sevir.1G244300, Sevir.1G112400, Sevir.3G363400, Sevir.5G266000, Sevir.1G179200, Sevir.2G371100, Sevir.9G329600, Sevir.4G251600, Sevir.5G172700, Sevir.5G329700, Sevir.5G043400, Sevir.6G136200, Sevir.8G054000,
Sevir.9G572600, Sevir.5G250600, Sevir.2G311000, Sevir.6G160800, Sevir.3G013000, Sevir.5G222600, Sevir.3G184200, Sevir.5G412600, Sevir.2G353500, Sevir.9G066100, Sevir.5G104400
